A KEGG organism pathway
Organism: Mycobacterium tuberculosis H37Rv (Prokaryotes > Bacteria > Actinomycetota > Mycobacterium)
Derived from the reference map by orthology, which does not show that the pathway is active here.

## Reaction sequence 1
Step 1: UDP => dUDP. dUDP + Thioredoxin disulfide + H2O <=> Thioredoxin + UDP (R02018, EC 1.17.4.1). Catalysed by ribonucleoside-diphosphate reductase alpha chain: RVBD_0570, RVBD_3051c; ribonucleoside-diphosphate reductase beta chain: RVBD_0233, RVBD_1981c, RVBD_3048c.
Step 2: dUDP <=> dUTP. ATP + dUDP <=> ADP + dUTP (R02331, EC 2.7.4.6). Catalysed by nucleoside-diphosphate kinase: RVBD_2445c.
Step 3: dUTP => dUMP. dUTP + H2O <=> dUMP + Diphosphate (R02100, EC 3.6.1.23). Catalysed by dUTP diphosphatase: RVBD_2697c.
Step 4: dUMP => dTMP. dUMP + 5,10-Methylenetetrahydrofolate <=> Dihydrofolate + dTMP (R02101, EC 2.1.1.45). Catalysed by thymidylate synthase: RVBD_2764c. Alternatively: 5,10-Methylenetetrahydrofolate + dUMP + NADPH + H+ <=> Tetrahydrofolate + dTMP + NADP+ (R06613, EC 2.1.1.148). Catalysed by thymidylate synthase (FAD): RVBD_2754c.
Step 5: dTMP => dTDP. ATP + dTMP <=> ADP + dTDP (R02094, EC 2.7.4.9). Catalysed by dTMP kinase: RVBD_3247c.
Step 6: dTDP <=> dTTP. ATP + dTDP <=> ADP + dTTP (R02093, EC 2.7.4.6). Catalysed by nucleoside-diphosphate kinase: RVBD_2445c.

## Reaction sequence 2
Step 1: UMP <=> UDP. ATP + UMP <=> ADP + UDP (R00158, EC 2.7.4.22). Catalysed by uridylate kinase: RVBD_2883c.
Step 2: UDP <=> UTP. ATP + UDP <=> ADP + UTP (R00156, EC 2.7.4.6). Catalysed by nucleoside-diphosphate kinase: RVBD_2445c.
Step 3: UTP => CTP. ATP + UTP + Ammonia <=> ADP + Orthophosphate + CTP (R00571, EC 6.3.4.2). Catalysed by CTP synthase: RVBD_1699. Alternatively: ATP + UTP + L-Glutamine + H2O <=> ADP + Orthophosphate + CTP + L-Glutamate (R00573, EC 6.3.4.2). Catalysed by CTP synthase: RVBD_1699.
Step 4: CTP <=> CDP. ATP + CDP <=> ADP + CTP (R00570, EC 2.7.4.6). Catalysed by nucleoside-diphosphate kinase: RVBD_2445c.

## Reaction sequence 3
Step 1: ADP => dADP. dADP + Thioredoxin disulfide + H2O <=> Thioredoxin + ADP (R02017, EC 1.17.4.1). Catalysed by ribonucleoside-diphosphate reductase alpha chain: RVBD_0570, RVBD_3051c; ribonucleoside-diphosphate reductase beta chain: RVBD_0233, RVBD_1981c, RVBD_3048c.
Step 2: dADP => dATP. ATP + dADP <=> ADP + dATP (R01137, EC 2.7.4.6). Catalysed by nucleoside-diphosphate kinase: RVBD_2445c.
Step 3: New starting compound: GDP => dGDP. dGDP + Thioredoxin disulfide + H2O <=> GDP + Thioredoxin (R02019, EC 1.17.4.1). Catalysed by ribonucleoside-diphosphate reductase alpha chain: RVBD_0570, RVBD_3051c; ribonucleoside-diphosphate reductase beta chain: RVBD_0233, RVBD_1981c, RVBD_3048c.
Step 4: dGDP => dGTP. ATP + dGDP <=> ADP + dGTP (R01857, EC 2.7.4.6). Catalysed by nucleoside-diphosphate kinase: RVBD_2445c.
Step 5: New starting compound: CDP => dCDP. dCDP + Thioredoxin disulfide + H2O <=> Thioredoxin + CDP (R02024, EC 1.17.4.1). Catalysed by ribonucleoside-diphosphate reductase alpha chain: RVBD_0570, RVBD_3051c; ribonucleoside-diphosphate reductase beta chain: RVBD_0233, RVBD_1981c, RVBD_3048c.
Step 6: dCDP <=> dCTP. ATP + dCDP <=> ADP + dCTP (R02326, EC 2.7.4.6). Catalysed by nucleoside-diphosphate kinase: RVBD_2445c.
Step 7: New starting compound: UDP => dUDP. Reaction R02018 (RVBD_0570, RVBD_3051c, RVBD_0233, RVBD_1981c, RVBD_3048c), as in step 1 of reaction sequence 1.
Step 8: dUDP <=> dUTP. Reaction R02331 (RVBD_2445c), as in step 2 of reaction sequence 1.

## Reaction sequence 4
Step 1: L-Glutamine => Carbamoyl phosphate. 2 ATP + L-Glutamine + HCO3- + H2O <=> 2 ADP + Orthophosphate + L-Glutamate + Carbamoyl phosphate (R00575, EC 6.3.5.5). Catalysed by carbamoyl-phosphate synthase large subunit: RVBD_1384; carbamoyl-phosphate synthase small subunit: RVBD_1383.
Step 2: Carbamoyl phosphate => N-Carbamoyl-L-aspartate. Carbamoyl phosphate + L-Aspartate <=> Orthophosphate + N-Carbamoyl-L-aspartate (R01397, EC 2.1.3.2). Catalysed by aspartate carbamoyltransferase catalytic subunit: RVBD_1380.
Step 3: N-Carbamoyl-L-aspartate <=> (S)-Dihydroorotate. (S)-Dihydroorotate + H2O <=> N-Carbamoyl-L-aspartate (R01993, EC 3.5.2.3). Catalysed by dihydroorotase: RVBD_1381.
Step 4: (S)-Dihydroorotate <=> Orotate. (S)-Dihydroorotate + Quinone <=> Orotate + Hydroquinone (R01868, EC 1.3.5.2). Catalysed by dihydroorotate dehydrogenase: RVBD_2139.
Step 5: Orotate + 5-Phospho-alpha-D-ribose 1-diphosphate <=> Orotidine 5'-phosphate. Orotidine 5'-phosphate + Diphosphate <=> Orotate + 5-Phospho-alpha-D-ribose 1-diphosphate (R01870, EC 2.4.2.10). Catalysed by orotate phosphoribosyltransferase: RVBD_0382c.
Step 6: Orotidine 5'-phosphate => UMP. Orotidine 5'-phosphate <=> UMP + CO2 (R00965, EC 4.1.1.23). Catalysed by orotidine-5'-phosphate decarboxylase: RVBD_1385.

## Further reactions
  Uracil => UMP. UMP + Diphosphate <=> Uracil + 5-Phospho-alpha-D-ribose 1-diphosphate (R00966, EC 2.4.2.9). Catalysed by uracil phosphoribosyltransferase: RVBD_3309c; pyrimidine operon attenuation protein / uracil phosphoribosyltransferase: RVBD_1379.
  dUMP => dUDP. ATP + dUMP <=> ADP + dUDP (R02098, EC 2.7.4.9). Catalysed by dTMP kinase: RVBD_3247c.
  Deoxyuridine <=> Uracil. Deoxyuridine + Orthophosphate <=> Uracil + 2-Deoxy-D-ribose 1-phosphate (R02484, EC 2.4.2.4). Catalysed by thymidine phosphorylase: RVBD_3314c.
  Thymidine <=> Thymine + 2-Deoxy-D-ribose 1-phosphate. Thymidine + Orthophosphate <=> Thymine + 2-Deoxy-D-ribose 1-phosphate (R01570, EC 2.4.2.4). Catalysed by thymidine phosphorylase: RVBD_3314c.
  dTTP => dTMP. dTTP + H2O <=> dTMP + Diphosphate (R11323, EC 3.6.1.9, 3.6.1.-). Catalysed by nucleoside triphosphate diphosphatase: RVBD_1021; nucleoside triphosphate pyrophosphatase: RVBD_3282.
  UTP => UMP. UTP + H2O <=> UMP + Diphosphate (R00662, EC 3.6.1.9, 3.6.1.-). Catalysed by nucleoside triphosphate diphosphatase: RVBD_1021; nucleoside triphosphate pyrophosphatase: RVBD_3282.
  CTP => CMP. CTP + H2O <=> CMP + Diphosphate (R00515, EC 3.6.1.9, 3.6.1.-). Catalysed by nucleoside triphosphate diphosphatase: RVBD_1021; nucleoside triphosphate pyrophosphatase: RVBD_3282.
  CMP <=> CDP. ATP + CMP <=> ADP + CDP (R00512, EC 2.7.4.25). Catalysed by CMP/dCMP kinase: RVBD_1712.
  dCMP <=> dCDP. ATP + dCMP <=> ADP + dCDP (R01665, EC 2.7.4.25). Catalysed by CMP/dCMP kinase: RVBD_1712.
  2'-Deoxy-5-hydroxymethylcytidine-5'-diphosphate => 2'-Deoxy-5-hydroxymethylcytidine-5'-triphosphate. 2'-Deoxy-5-hydroxymethylcytidine-5'-diphosphate + ATP <=> 2'-Deoxy-5-hydroxymethylcytidine-5'-triphosphate + ADP (R00139, EC 2.7.4.6). Catalysed by nucleoside-diphosphate kinase: RVBD_2445c.
  Deoxycytidine => Deoxyuridine. Deoxycytidine + H2O <=> Deoxyuridine + Ammonia (R02485, EC 3.5.4.5). Catalysed by cytidine deaminase: RVBD_3315c.
  dCTP => dUTP. dCTP + H2O <=> dUTP + Ammonia (R02325, EC 3.5.4.13). Catalysed by dCTP deaminase: RVBD_0321.
  Cytidine => Uridine. Cytidine + H2O <=> Uridine + Ammonia (R01878, EC 3.5.4.5). Catalysed by cytidine deaminase: RVBD_3315c.

## Compounds on the reference map, across all species
UDP; DNA; RNA; CMP; CTP; L-Glutamine; UTP; Urea; beta-Alanine; UMP; Uracil; CDP; 5-Phospho-alpha-D-ribose 1-diphosphate; Carbamoyl phosphate; Thymine; Thymidine; 3-Oxopropanoate; dCMP; Orotate; Uridine; (S)-Dihydroorotate; dTDP; dTMP; dUMP; Cytosine; Malonate; 5,6-Dihydrouracil; N-Carbamoyl-L-aspartate; dCTP; dTTP; dUTP; Cytidine; Deoxyuridine; 2-Deoxy-D-ribose 1-phosphate; dCDP; Barbiturate; Deoxycytidine; 3',5'-Cyclic CMP; 3-Hydroxypropanoate; Orotidine 5'-phosphate; Pseudouridine 5'-phosphate; (R)-3-Amino-2-methylpropanoate; dUDP; 3'-UMP; Carbamate; Pseudouridine; Methylmalonate; 2',3'-Cyclic CMP; 2',3'-Cyclic UMP; 5-Methylcytosine; 3-Ureidopropionate; 5-Hydroxymethyldeoxycytidylate; 5-Methylbarbiturate; 3'-CMP; P1,P4-Bis(5'-uridyl) tetraphosphate; 2'-Deoxy-5-hydroxymethylcytidine-5'-diphosphate; 2'-Deoxy-5-hydroxymethylcytidine-5'-triphosphate; 3-Oxo-3-ureidopropanoate; (Z)-3-Ureidoacrylate peracid; (Z)-3-Peroxyaminoacrylate; Aminoacrylate; Ureidoacrylate; 3-Oxo-3-ureidoisobutyrate; (R)-5,6-Dihydrothymine; (R)-3-Ureidoisobutyrate; 3',5'-Cyclic UMP

This pathway is Pyrimidine metabolism - Mycobacterium tuberculosis H37Rv.
KEGG pathway mtv00240
Class: Metabolism > Nucleotide metabolism

## Modules complete in this genome
  Pyrimidine ribonucleotide biosynthesis, UMP => UDP/UTP,CDP/CTP (M00052)
  Deoxyribonucleotide biosynthesis, ADP/GDP/CDP/UDP => dATP/dGTP/dCTP/dUTP (M00053)
  Pyrimidine deoxyribonucleotide biosynthesis, UDP => dTTP (M00938)

## Related pathways
  Pentose phosphate pathway; Arginine biosynthesis; Alanine, aspartate and glutamate metabolism; Valine, leucine and isoleucine degradation; beta-Alanine metabolism
